Organism: Malassezia sympodialis ATCC 42132. Proteins placed by automatic annotation (unreviewed entries).

Sub-pathway: glycerone phosphate from glycerol (oxidative route)
Step 2 of 2: glycerone kinase (EC 2.7.1.29); triokinase (EC 2.7.1.28). Genes: MSYG_3094 (M5E9L1)
  dihydroxyacetone + ATP = dihydroxyacetone phosphate + ADP + H(+) [RHEA:15773]
  D-glyceraldehyde + ATP = D-glyceraldehyde 3-phosphate + ADP + H(+) [RHEA:13941]

Pathway: glycerol fermentation (polyol metabolism) in Malassezia sympodialis ATCC 42132.
